Secondary metabolism > terpenoids > methylerythritol phosphate (MEP) pathway > 2-C-methyl-D-erythritol 2,4-cyclodiphosphate synthase
Capsicum annuum, MapMan bin assignment (PLAZA 5.0)

Identifier: 9.1.2.6
Parent bin: Secondary metabolism > terpenoids > methylerythritol phosphate (MEP) pathway

Genes assigned to this bin (1):
- CAN.G532.37
